Organism: Zapornia atra. Proteins placed by automatic annotation (unreviewed entries).

Sub-pathway: creatine from L-arginine and glycine
Step 1 of 2: glycine amidinotransferase (EC 2.1.4.1). Genes: Gatm (ZAPATR_R01301, A0A7L3F1F9)
  L-arginine + glycine = guanidinoacetate + L-ornithine [RHEA:13201]

Pathway: creatine biosynthesis (amine and polyamine biosynthesis) in Zapornia atra.
